Organism: Gordonia insulae. Proteins placed by automatic annotation (unreviewed entries).

Sub-pathway: (S)-tetrahydrodipicolinate from L-aspartate
Step 1 of 4: aspartate kinase (EC 2.7.2.4). Genes: ask (D7316_03990, A0A3G8JQJ3)
  L-aspartate + ATP = 4-phospho-L-aspartate + ADP [RHEA:23776]
Step 2 of 4: aspartate-semialdehyde dehydrogenase (EC 1.2.1.11). Genes: asd (D7316_03991, A0A3G8JSB7)
  L-aspartate 4-semialdehyde + phosphate + NADP(+) = 4-phospho-L-aspartate + NADPH + H(+) [RHEA:24284]
Step 3 of 4: 4-hydroxy-tetrahydrodipicolinate synthase (EC 4.3.3.7). Genes: dapA (D7316_00709, A0A3G8JI42)
  L-aspartate 4-semialdehyde + pyruvate = (2S,4S)-4-hydroxy-2,3,4,5-tetrahydrodipicolinate + H2O + H(+) [RHEA:34171]
Step 4 of 4: 4-hydroxy-tetrahydrodipicolinate reductase (EC 1.17.1.8). Genes: dapB (D7316_00687, A0A3G8JG93)
  (S)-2,3,4,5-tetrahydrodipicolinate + NADP(+) + H2O = (2S,4S)-4-hydroxy-2,3,4,5-tetrahydrodipicolinate + NADPH + H(+) [RHEA:35331]
  (S)-2,3,4,5-tetrahydrodipicolinate + NAD(+) + H2O = (2S,4S)-4-hydroxy-2,3,4,5-tetrahydrodipicolinate + NADH + H(+) [RHEA:35323]

Sub-pathway: LL-2,6-diaminopimelate from (S)-tetrahydrodipicolinate (succinylase route)
Step 1 of 3: 2,3,4,5-tetrahydropyridine-2,6-dicarboxylate N-succinyltransferase (EC 2.3.1.117). Genes: dapD (D7316_05368, A0A3G8JUJ3)
  (S)-2,3,4,5-tetrahydrodipicolinate + succinyl-CoA + H2O = (S)-2-succinylamino-6-oxoheptanedioate + CoA [RHEA:17325]
Step 3 of 3: succinyl-diaminopimelate desuccinylase (EC 3.5.1.18). Genes: argE (D7316_04407, A0A3G8JST9)
  N-succinyl-(2S,6S)-2,6-diaminopimelate + H2O = (2S,6S)-2,6-diaminopimelate + succinate [RHEA:22608]

Sub-pathway: DL-2,6-diaminopimelate from LL-2,6-diaminopimelate
Step 1 of 1: diaminopimelate epimerase (EC 5.1.1.7). Genes: dapF (D7316_00736, A0A3G8JGG1)
  (2S,6S)-2,6-diaminopimelate = meso-2,6-diaminopimelate [RHEA:15393]

Sub-pathway: L-lysine from DL-2,6-diaminopimelate
Step 1 of 1: diaminopimelate decarboxylase (EC 4.1.1.20). Genes: lysA_1 (D7316_01357, A0A3G8JI46)
  meso-2,6-diaminopimelate + H(+) = L-lysine + CO2 [RHEA:15101]

Pathway: L-lysine biosynthesis via DAP pathway (amino-acid biosynthesis) in Gordonia insulae.
